Clusters of the STRING functional association network
Organism: Bremia lactucae

Mixed, incl. Hsp70 protein, and DnaJ central domain: CCR75_004904, CCR75_008152, CCR75_000417, CCR75_007464, CCR75_000479, CCR75_007346
Mixed, incl. Protein refolding, and CSL zinc finger: CCR75_007524, CCR75_007517, CCR75_008324, CCR75_001965, CCR75_001388, CCR75_002707
Endoplasmic reticulum lumen, and Protein disulfide isomerase activity: CCR75_000601, CCR75_006282, CCR75_009048, CCR75_007001, CCR75_002310, CCR75_003572, CCR75_005447, CCR75_008557, CCR75_002833, CCR75_002834, CCR75_000034, CCR75_001989
Calreticulin family, and Perinuclear region of cytoplasm: CCR75_003572, CCR75_008557, CCR75_002834, CCR75_000034, CCR75_001989
MAP kinase activity, and Dual specificity phosphatase, catalytic domain: CCR75_006484, CCR75_005942, CCR75_002427, CCR75_003227, CCR75_002817, CCR75_008305, CCR75_007723, CCR75_006842
Mixed, incl. Activator of Hsp90 ATPase, N-terminal, and Plant mutator transposase zinc finger: CCR75_000245, CCR75_006060, CCR75_005120, CCR75_007200, CCR75_001119, CCR75_007538, CCR75_004151, CCR75_002838, CCR75_004765, CCR75_004967, CCR75_008734, CCR75_006487, CCR75_000802, CCR75_006348, CCR75_001175
Mixed, incl. Activator of Hsp90 ATPase, N-terminal, and Cyclosporin A binding: CCR75_000245, CCR75_005120, CCR75_007200, CCR75_001119, CCR75_007538, CCR75_004765, CCR75_008734, CCR75_006487, CCR75_000802, CCR75_001175
Activator of Hsp90 ATPase, N-terminal, and Chaperone-mediated protein complex assembly: CCR75_000245, CCR75_001119, CCR75_007538, CCR75_006487, CCR75_000802
Chaperonin-mediated protein folding: CCR75_008432, CCR75_007376, CCR75_000044, CCR75_005194, CCR75_008635, CCR75_004379, CCR75_000951, CCR75_000972, CCR75_000341, CCR75_002292, CCR75_008858, CCR75_001634, CCR75_001866, CCR75_001021, CCR75_001000, CCR75_005080, CCR75_002968
Cooperation of PDCL (PhLP1) and TRiC/CCT in G-protein beta folding: CCR75_008432, CCR75_000044, CCR75_004379, CCR75_000951, CCR75_000972, CCR75_000341, CCR75_002292, CCR75_001866, CCR75_001021, CCR75_001000, CCR75_005080, CCR75_002968
Association of TriC/CCT with target proteins during biosynthesis: CCR75_000044, CCR75_004379, CCR75_000951, CCR75_000972, CCR75_000341, CCR75_001866, CCR75_001021
Prefoldin complex: CCR75_007376, CCR75_005194, CCR75_008635, CCR75_008858, CCR75_001634
Detoxification of Reactive Oxygen Species, and Glutathione metabolic process: CCR75_006750, CCR75_005031, CCR75_006928, CCR75_008530, CCR75_002162, CCR75_005980, CCR75_006216, CCR75_008189, CCR75_007578, CCR75_004361, CCR75_005427, CCR75_006979, CCR75_003959, CCR75_002278, CCR75_006777, CCR75_001655, CCR75_006037, CCR75_001612, CCR75_000366, CCR75_001768, CCR75_002717, CCR75_001769, CCR75_003522, CCR75_000981, CCR75_001771, CCR75_004293, CCR75_004090, CCR75_009236, CCR75_002610, CCR75_002614, CCR75_003300, CCR75_006230
Glutathione metabolic process, and Peroxidase: CCR75_006750, CCR75_005031, CCR75_002162, CCR75_008189, CCR75_007578, CCR75_003959, CCR75_006777, CCR75_000366, CCR75_002717, CCR75_003522, CCR75_001771, CCR75_004293, CCR75_002610, CCR75_002614, CCR75_003300, CCR75_006230
Peroxidase, and Glutathione disulfide oxidoreductase activity: CCR75_003522, CCR75_001771, CCR75_002610, CCR75_002614, CCR75_003300, CCR75_006230
Mixed, incl. Glutathione transferase activity, and Leucyl-tRNA synthetase, Domain 2: CCR75_006750, CCR75_005031, CCR75_002162, CCR75_007578, CCR75_003959, CCR75_006777
Detoxification of Reactive Oxygen Species, and DJ-1/PfpI family: CCR75_006928, CCR75_005980, CCR75_006216, CCR75_005427, CCR75_006979, CCR75_002278, CCR75_001655, CCR75_006037, CCR75_001612, CCR75_001768, CCR75_001769, CCR75_000981, CCR75_004090, CCR75_009236
Response to superoxide, and DJ-1/PfpI family: CCR75_006928, CCR75_005980, CCR75_001655, CCR75_004090, CCR75_009236
Protein repair: CCR75_006216, CCR75_005427, CCR75_006979, CCR75_006037, CCR75_001612
Mixed, incl. FKBP-type peptidyl-prolyl cis-trans isomerase, and The RING-variant domain is a C4HC3 zinc-finger like motif found in a number of cellular and viral proteins. Some of these proteins have been shown both in vivo and in vitro to have ubiquitin E3 ligase activity.: CCR75_001392, CCR75_003919, CCR75_007012, CCR75_000454, CCR75_000329, CCR75_000282, CCR75_007874, CCR75_003938, CCR75_007230, CCR75_000768, CCR75_005604, CCR75_007994, CCR75_007997, CCR75_007415
Mixed, incl. The RING-variant domain is a C4HC3 zinc-finger like motif found in a number of cellular and viral proteins. Some of these proteins have been shown both in vivo and in vitro to have ubiquitin E3 ligase activity., and Middle or third domain of peptidase_M16: CCR75_001392, CCR75_000329, CCR75_007230, CCR75_005604, CCR75_007994, CCR75_007997
Alpha-kinase family, and Peptidyl-serine modification: CCR75_003919, CCR75_000454, CCR75_007874, CCR75_000768, CCR75_007415
Peroxidase, family 2, and Kinesins: CCR75_002460, CCR75_007211, CCR75_005368, CCR75_001968, CCR75_003295
Mixed, incl. Respiratory chain complex, and Alpha/beta hydrolase fold: CCR75_002473, CCR75_000251, CCR75_000684, CCR75_005853, CCR75_001724, CCR75_001306, CCR75_005777, CCR75_005623, CCR75_005192, CCR75_005186, CCR75_001593, CCR75_002421, CCR75_005944, CCR75_009493, CCR75_003357, CCR75_007207, CCR75_006739, CCR75_007694, CCR75_000939, CCR75_000325, CCR75_002816, CCR75_002258, CCR75_000290, CCR75_002574, CCR75_007872, CCR75_006256, CCR75_000152, CCR75_000856, CCR75_000857, CCR75_004234, CCR75_005534, CCR75_002790, CCR75_001938, CCR75_005571, CCR75_001047, CCR75_005237, CCR75_009226, CCR75_000779, CCR75_002194, CCR75_007781, CCR75_003517, CCR75_008769, CCR75_003257, CCR75_001498, CCR75_009239, CCR75_002091, CCR75_008086, CCR75_007281, CCR75_008845, CCR75_003324, CCR75_003645, CCR75_003660, CCR75_002602, CCR75_002625, CCR75_002591, CCR75_005592, CCR75_002594, CCR75_001488
Mixed, incl. Respiratory chain complex, and Alpha/beta hydrolase fold: CCR75_002473, CCR75_000251, CCR75_000684, CCR75_005853, CCR75_001724, CCR75_005777, CCR75_005623, CCR75_005192, CCR75_005186, CCR75_001593, CCR75_002421, CCR75_005944, CCR75_009493, CCR75_003357, CCR75_006739, CCR75_007694, CCR75_000325, CCR75_002816, CCR75_002258, CCR75_000290, CCR75_002574, CCR75_007872, CCR75_000152, CCR75_000856, CCR75_000857, CCR75_004234, CCR75_002790, CCR75_001938, CCR75_005571, CCR75_001047, CCR75_005237, CCR75_009226, CCR75_000779, CCR75_002194, CCR75_007781, CCR75_003517, CCR75_001498, CCR75_009239, CCR75_002091, CCR75_008086, CCR75_007281, CCR75_008845, CCR75_003324, CCR75_003645, CCR75_003660, CCR75_002625, CCR75_002591, CCR75_005592, CCR75_001488
Mixed, incl. Respiratory chain complex, and Alpha/beta hydrolase fold: CCR75_002473, CCR75_000251, CCR75_000684, CCR75_005853, CCR75_001724, CCR75_005777, CCR75_005623, CCR75_005192, CCR75_005186, CCR75_001593, CCR75_002421, CCR75_005944, CCR75_009493, CCR75_003357, CCR75_006739, CCR75_000325, CCR75_002816, CCR75_002258, CCR75_000290, CCR75_002574, CCR75_000152, CCR75_000856, CCR75_000857, CCR75_002790, CCR75_001047, CCR75_005237, CCR75_009226, CCR75_000779, CCR75_002194, CCR75_007781, CCR75_003517, CCR75_001498, CCR75_009239, CCR75_002091, CCR75_008086, CCR75_007281, CCR75_008845, CCR75_003324, CCR75_003645, CCR75_003660, CCR75_002625, CCR75_002591, CCR75_005592, CCR75_001488
Mixed, incl. Respiratory chain complex, and NmrA-like family: CCR75_002473, CCR75_000251, CCR75_000684, CCR75_005853, CCR75_001724, CCR75_005777, CCR75_005623, CCR75_005192, CCR75_005186, CCR75_001593, CCR75_002421, CCR75_005944, CCR75_009493, CCR75_003357, CCR75_006739, CCR75_000325, CCR75_002816, CCR75_000290, CCR75_002574, CCR75_000856, CCR75_000857, CCR75_002790, CCR75_001047, CCR75_005237, CCR75_009226, CCR75_002194, CCR75_007781, CCR75_001498, CCR75_009239, CCR75_002091, CCR75_008086, CCR75_007281, CCR75_008845, CCR75_003324, CCR75_003645, CCR75_002625, CCR75_002591, CCR75_005592, CCR75_001488
Respiratory chain complex, and NmrA-like family: CCR75_002473, CCR75_000251, CCR75_000684, CCR75_005853, CCR75_001724, CCR75_005777, CCR75_005623, CCR75_005192, CCR75_005186, CCR75_001593, CCR75_002421, CCR75_005944, CCR75_009493, CCR75_000325, CCR75_002816, CCR75_000290, CCR75_002574, CCR75_000856, CCR75_000857, CCR75_002790, CCR75_001047, CCR75_005237, CCR75_009226, CCR75_002194, CCR75_007781, CCR75_001498, CCR75_009239, CCR75_002091, CCR75_008086, CCR75_007281, CCR75_008845, CCR75_003324, CCR75_002591, CCR75_005592
Respiratory electron transport, and Peptidase M16 inactive domain: CCR75_002473, CCR75_000251, CCR75_000684, CCR75_001724, CCR75_005777, CCR75_005623, CCR75_005192, CCR75_005186, CCR75_002421, CCR75_005944, CCR75_009493, CCR75_002816, CCR75_000290, CCR75_002574, CCR75_000856, CCR75_000857, CCR75_001047, CCR75_005237, CCR75_009226, CCR75_002194, CCR75_007781, CCR75_001498, CCR75_009239, CCR75_002091, CCR75_007281, CCR75_008845, CCR75_003324, CCR75_002591, CCR75_005592
Respiratory chain complex, and Peptidase M16 inactive domain: CCR75_002473, CCR75_000251, CCR75_000684, CCR75_001724, CCR75_005777, CCR75_005623, CCR75_005192, CCR75_002421, CCR75_005944, CCR75_009493, CCR75_002816, CCR75_000290, CCR75_002574, CCR75_000856, CCR75_000857, CCR75_001047, CCR75_005237, CCR75_009226, CCR75_002194, CCR75_007781, CCR75_002091, CCR75_007281, CCR75_008845, CCR75_003324
NADH dehydrogenase (quinone) activity, and NADH dehydrogenase complex: CCR75_002473, CCR75_000251, CCR75_000684, CCR75_005777, CCR75_005623, CCR75_005192, CCR75_005944, CCR75_000857, CCR75_005237, CCR75_007781, CCR75_002091, CCR75_008845, CCR75_003324
NADH dehydrogenase (quinone) activity: CCR75_005944, CCR75_000857, CCR75_005237, CCR75_007781, CCR75_003324
NADH dehydrogenase (quinone) activity, and Phosphopantetheine: CCR75_002473, CCR75_000251, CCR75_005777, CCR75_005623, CCR75_005192, CCR75_008845
Cytochrome complex: CCR75_001724, CCR75_009493, CCR75_002816, CCR75_000290, CCR75_001047, CCR75_009226, CCR75_002194
GPI-anchor, and Transglutaminase elicitor: CCR75_000939, CCR75_006256, CCR75_003257, CCR75_002602, CCR75_002594
Mixed, incl. Ski complex, and Respiratory chain: CCR75_003920, CCR75_006547, CCR75_000200, CCR75_003410, CCR75_008664, CCR75_003894, CCR75_006876
CD28 co-stimulation, and Extension to Ser/Thr-type protein kinases: CCR75_008065, CCR75_001819, CCR75_006544, CCR75_003924, CCR75_004045, CCR75_007739, CCR75_007481, CCR75_002312, CCR75_008965, CCR75_004766, CCR75_004199, CCR75_004387, CCR75_009537, CCR75_008488, CCR75_002361, CCR75_005144, CCR75_001562, CCR75_002826, CCR75_007296, CCR75_008308, CCR75_007072, CCR75_004737, CCR75_007278, CCR75_007408
Aconitase C-terminal domain, and HRDC domain: CCR75_004141, CCR75_007354, CCR75_004414, CCR75_003662, CCR75_003675
Mixed, incl. SANT  SWI3, ADA2, N-CoR and TFIIIB DNA-binding domains, and Enzyme-substrate adaptor activity: CCR75_009041, CCR75_005684, CCR75_002036, CCR75_005363, CCR75_000703, CCR75_007133, CCR75_005857, CCR75_009110, CCR75_006476, CCR75_000096, CCR75_006608, CCR75_006605, CCR75_000411, CCR75_007898, CCR75_008739, CCR75_005354, CCR75_001947, CCR75_006004, CCR75_009522, CCR75_009246, CCR75_009248, CCR75_006006, CCR75_000968, CCR75_002271, CCR75_008344, CCR75_002094, CCR75_002097, CCR75_005485, CCR75_009786, CCR75_002921, CCR75_007163, CCR75_008873, CCR75_008332, CCR75_005292, CCR75_005285, CCR75_006603, CCR75_003486, CCR75_007053, CCR75_005745, CCR75_001930, CCR75_001080, CCR75_002711, CCR75_005986, CCR75_005233, CCR75_008748, CCR75_006387, CCR75_008718, CCR75_006849, CCR75_002974, CCR75_008039, CCR75_002967, CCR75_002949, CCR75_001460
Mixed, incl. SANT  SWI3, ADA2, N-CoR and TFIIIB DNA-binding domains, and Enzyme-substrate adaptor activity: CCR75_009041, CCR75_005684, CCR75_005363, CCR75_000703, CCR75_007133, CCR75_005857, CCR75_009110, CCR75_006476, CCR75_000096, CCR75_006608, CCR75_006605, CCR75_007898, CCR75_008739, CCR75_005354, CCR75_001947, CCR75_006004, CCR75_009522, CCR75_009246, CCR75_009248, CCR75_006006, CCR75_000968, CCR75_002271, CCR75_008344, CCR75_002094, CCR75_002097, CCR75_005485, CCR75_009786, CCR75_002921, CCR75_007163, CCR75_008873, CCR75_005292, CCR75_005285, CCR75_006603, CCR75_003486, CCR75_007053, CCR75_005745, CCR75_001930, CCR75_001080, CCR75_002711, CCR75_005233, CCR75_008748, CCR75_006387, CCR75_008718, CCR75_006849, CCR75_002974, CCR75_008039, CCR75_002967
